Nucleotide Salvage Pathway in Indibacter alkaliphilus LW1
Subsystem of EMBL GEMs Indibacter alkaliphilus LW1, a genome-scale metabolic model of Indibacter alkaliphilus LW1. It holds 93 reactions and 48 genes.
The model file names no subsystems; reactions are grouped by the subsystem or pathway that their identifiers have in BiGG, VMH, KEGG or MetaCyc, so a group may be only a fragment of its pathway.

1. Adenylate kinase (ADK1), EC 2.7.4.3
   AMP + ATP <-> 2 ADP  (cytosol)
   Genes: WP_009034140.1

2. Adentylate kinase (GTP) (ADK3), EC 2.7.4.4
   AMP + GTP <-> ADP + GDP  (cytosol)
   Genes: WP_009034140.1 or WP_009036424.1

3. Ap4A synthetase (AP4AS), EC 2.7.7
   2 ATP + H+ -> P1,P4-Bis(5'-adenosyl) tetraphosphate + Diphosphate  (cytosol)
   Genes: WP_009034634.1

4. Ap4A hydrolase (AP4AH), EC 3.6.1.41
   P1,P4-Bis(5'-adenosyl) tetraphosphate + H2O -> 2 ADP + 2 H+  (cytosol)

5. ATP amine hydrolysis (spontaneous) (ATPHs), EC 3.5.4.18
   ATP + H+ + H2O -> ITP + Ammonium  (cytosol)
   Genes: none (spontaneous)

6. Adentylate kinase (ITP) (ADK4)
   AMP + ITP <-> ADP + IDP  (cytosol)
   Genes: WP_009034140.1

7. Nucleoside-triphosphatase (ITP) (NTP10), EC 3.6.1.5
   H2O + ITP -> H+ + IDP + Phosphate  (cytosol)
   Genes: WP_009032843.1 or WP_009033165.1

8. Nucleoside triphosphate pyrophosphorylase (itp) (NTPP9), EC 3.6.1.8
   H2O + ITP -> H+ + IMP + Diphosphate  (cytosol)
   Genes: WP_009034910.1 or WP_040490429.1

9. 5'-nucleotidase (IMP) (NTD11), EC 3.1.3.5
   H2O + IMP -> Inosine + Phosphate  (cytosol)
   Genes: WP_009032312.1 or WP_009035427.1

10. Purine-nucleoside phosphorylase (Inosine) (PUNP5), EC 2.4.2.15
   Inosine + Phosphate <-> Hypoxanthine + Alpha-D-Ribose 1-phosphate  (cytosol)
   Genes: WP_009034236.1 or WP_009034237.1 or WP_016254460.1

11. Hypoxanthine dehydrogenase (HXAND), EC 1.17.1.4
   H2O + Hypoxanthine + NAD+ -> H+ + NADH + Xanthine  (cytosol)
   Genes: WP_009032550.1

12. Purine-nucleoside phosphorylase (Xanthosine) (PUNP7), EC 2.4.2.1
   Phosphate + Xanthosine <-> Alpha-D-Ribose 1-phosphate + Xanthine  (cytosol)
   Genes: WP_009034236.1 or WP_016254460.1

13. Purine-nucleoside phosphorylase (Adenosine) (PUNP1), EC 2.4.2.1
   Adenosine + Phosphate <-> Adenine + Alpha-D-Ribose 1-phosphate  (cytosol)
   Genes: WP_009034236.1 or WP_009034237.1 or WP_016254460.1

14. Adenine deaminase (ADD), EC 3.5.4.2
   Adenine + H+ + H2O -> Hypoxanthine + Ammonium  (cytosol)
   Genes: WP_009034115.1 or WP_040489531.1

15. Hypoxanthine phosphoribosyltransferase (Hypoxanthine) (HXPRT), EC 2.4.2.8
   Hypoxanthine + 5-Phospho-alpha-D-ribose 1-diphosphate -> IMP + Diphosphate  (cytosol)
   Genes: WP_040489706.1

16. Purine-nucleoside phosphorylase (Deoxyinosine) (PUNP6), EC 2.4.2.4
   Deoxyinosine + Phosphate <-> 2-Deoxy-D-ribose 1-phosphate + Hypoxanthine  (cytosol)
   Genes: WP_009034236.1 or WP_016254460.1

17. Deoxyuridine phosphorylase (DURIPP), EC 2.4.2.4
   Deoxyuridine + Phosphate <-> 2-Deoxy-D-ribose 1-phosphate + Uracil  (cytosol)
   Genes: WP_009034236.1

18. Purine-nucleoside phosphorylase (Deoxyadenosine) (PUNP2), EC 2.4.2.1
   Deoxyadenosine + Phosphate <-> 2-Deoxy-D-ribose 1-phosphate + Adenine  (cytosol)
   Genes: WP_009034236.1 or WP_009034237.1 or WP_016254460.1

19. Purine-nucleoside phosphorylase (Deoxyguanosine) (PUNP4), EC 2.4.2.4
   Deoxyguanosine + Phosphate <-> 2-Deoxy-D-ribose 1-phosphate + Guanine  (cytosol)
   Genes: WP_009034236.1 or WP_009034237.1 or WP_016254460.1

20. Guanine deaminase (GUAD), EC 3.5.4.3
   Guanine + H+ + H2O -> Ammonium + Xanthine  (cytosol)
   Genes: WP_009034713.1

21. Xanthine dehydrogenase (XAND), EC 1.17.1.4
   H2O + NAD+ + Xanthine -> H+ + NADH + Urate  (cytosol)
   Genes: WP_009032550.1

22. Guanine phosphoribosyltransferase (GUAPRT), EC 2.4.2.8
   Guanine + 5-Phospho-alpha-D-ribose 1-diphosphate -> GMP + Diphosphate  (cytosol)
   Genes: WP_040489706.1

23. Guanylate kinase (GMP:ATP) (GK1), EC 2.7.4.8
   ATP + GMP <-> ADP + GDP  (cytosol)
   Genes: WP_009036424.1

24. 5'-nucleotidase (GMP) (NTD9), EC 3.1.3.5
   GMP + H2O -> Guanosine + Phosphate  (cytosol)
   Genes: WP_009032312.1 or WP_009035426.1 or WP_009035427.1

25. Purine-nucleoside phosphorylase (Guanosine) (PUNP3), EC 2.4.2.15
   Guanosine + Phosphate <-> Guanine + Alpha-D-Ribose 1-phosphate  (cytosol)
   Genes: WP_009034236.1 or WP_009034237.1 or WP_016254460.1

26. Pyrimidine-nucleoside phosphorylase (uracil) (PYNP2r), EC 2.4.2.3
   Phosphate + Uridine <-> Alpha-D-Ribose 1-phosphate + Uracil  (cytosol)
   Genes: WP_016254460.1

27. Dihydrouracil dehydrogenase (NAD) (DURADx), EC 1.3.1.1
   5,6-dihydrouracil + NAD+ <-> H+ + NADH + Uracil  (cytosol)

28. Uracil phosphoribosyltransferase (UPPRT), EC 2.4.2.9
   5-Phospho-alpha-D-ribose 1-diphosphate + Uracil -> Diphosphate + UMP  (cytosol)
   Genes: WP_009032844.1 or WP_009034082.1 or WP_040489653.1

29. 5'-nucleotidase (UMP) (NTD2), EC 3.1.3.5
   H2O + UMP -> Phosphate + Uridine  (cytosol)
   Genes: WP_009032312.1 or WP_009035426.1 or WP_009035427.1 or WP_009036153.1

30. Uridine kinase  ATPUridine (URIK1), EC 2.7.1.48
   ATP + Uridine -> ADP + H+ + UMP  (cytosol)
   Genes: WP_009034924.1

31. UMP kinase (UMPK), EC 2.7.4.4
   ATP + UMP <-> ADP + UDP  (cytosol)
   Genes: WP_009034114.1 or WP_009034234.1

32. Uridine kinase (GTP:Uridine) (URIK2), EC 2.7.1.48
   GTP + Uridine -> GDP + H+ + UMP  (cytosol)
   Genes: WP_009034924.1

33. Cytosine deaminase (CSND), EC 3.5.4.1
   Cytosine + H+ + H2O -> Ammonium + Uracil  (cytosol)
   Genes: WP_040490420.1

34. Cytidylate kinase (CMP) (CYTK1), EC 2.7.4.25
   ATP + CMP <-> ADP + CDP  (cytosol)
   Genes: WP_009034114.1

35. Nucleoside-diphosphate kinase (ATP:CDP) (NDPK3), EC 2.7.4.6
   ATP + CDP <-> ADP + CTP  (cytosol)
   Genes: WP_009034973.1

36. Nucleoside-triphosphatase (CTP) (NTP5), EC 3.6.1.5
   CTP + H2O -> CDP + H+ + Phosphate  (cytosol)
   Genes: WP_009032843.1

37. Ribonucleoside-diphosphate reductase (CDP) (RNDR3), EC 1.17.4.1
   CDP + Reduced thioredoxin -> DCDP + H2O + Oxidized thioredoxin  (cytosol)
   Genes: WP_009034104.1 or (WP_009035120.1 and WP_009035121.1)

38. Cytidylate kinase (dCMP) (CYTK2), EC 2.7.4.25
   ATP + DCMP <-> ADP + DCDP  (cytosol)
   Genes: WP_009034114.1

39. Nucleoside-diphosphate kinase (ATP:dCDP) (NDPK7), EC 2.7.4.6
   ATP + DCDP <-> ADP + DCTP  (cytosol)
   Genes: WP_009034973.1

40. DCTP deaminase (DCTPD), EC 3.5.4.13
   DCTP + H+ + H2O -> DUTP + Ammonium  (cytosol)
   Genes: WP_009032375.1

41. DUTP diphosphatase (DUTPDP), EC 3.6.1.23
   DUTP + H2O -> DUMP + H+ + Diphosphate  (cytosol)
   Genes: WP_009034282.1 or WP_009034910.1

42. 5'-nucleotidase (dUMP) (NTD1), EC 3.1.3.89
   DUMP + H2O -> Deoxyuridine + Phosphate  (cytosol)
   Genes: WP_009032312.1 or WP_009035426.1 or WP_009036153.1

43. Deoxyuridine kinase (ATP:Deoxyuridine) (DURIK1), EC 2.7.1.21
   ATP + Deoxyuridine -> ADP + DUMP + H+  (cytosol)
   Genes: WP_009033063.1

44. Thymidylate synthase (TMDS), EC 2.1.1.45
   DUMP + 5,10-Methylenetetrahydrofolate -> 7,8-Dihydrofolate + DTMP  (cytosol)
   Genes: WP_009033459.1

45. DTMP kinase (DTMPK), EC 2.7.4.9
   ATP + DTMP <-> ADP + DTDP  (cytosol)

46. Nucleoside-diphosphate kinase (ATP:dTDP) (NDPK4), EC 2.7.4.6
   ATP + DTDP <-> ADP + DTTP  (cytosol)
   Genes: WP_009034973.1

47. Nucleoside triphosphate pyrophosphorylase (dttp) (NTPP7), EC 3.6.1.19
   DTTP + H2O -> DTMP + H+ + Diphosphate  (cytosol)
   Genes: WP_009034910.1

48. 5'-nucleotidase (dTMP) (NTD5), EC 3.1.3.89
   DTMP + H2O -> Phosphate + Thymidine  (cytosol)
   Genes: WP_009032312.1 or WP_009035426.1 or WP_009036153.1

49. Thymidine kinase (ATP:thymidine) (TMDK1), EC 2.7.1.21
   ATP + Thymidine -> ADP + DTMP + H+  (cytosol)
   Genes: WP_009033063.1

50. Uridylate kinase (dUMP) (URIDK2r), EC 2.7.4.9
   ATP + DUMP <-> ADP + DUDP  (cytosol)
   Genes: WP_009034114.1 or WP_009034234.1

51. Nucleoside-diphosphate kinase (ATP:dUDP) (NDPK6), EC 2.7.4.6
   ATP + DUDP <-> ADP + DUTP  (cytosol)
   Genes: WP_009034973.1

52. Nucleoside triphosphate pyrophosphorylase (dctp) (NTPP3), EC 3.6.1.65
   DCTP + H2O -> DCMP + H+ + Diphosphate  (cytosol)
   Genes: WP_009034910.1

53. 5'-nucleotidase (dCMP) (NTD3), EC 3.1.3.89
   DCMP + H2O -> Deoxycytidine + Phosphate  (cytosol)
   Genes: WP_009032312.1 or WP_009035426.1

54. Deoxycytidine deaminase (DCYTD), EC 3.5.4.5
   Deoxycytidine + H+ + H2O -> Deoxyuridine + Ammonium  (cytosol)
   Genes: WP_009034149.1

55. Nucleoside triphosphate pyrophosphorylase (ctp) (NTPP4), EC 3.6.1.8
   CTP + H2O -> CMP + H+ + Diphosphate  (cytosol)
   Genes: WP_009034910.1

56. Ribonucleoside triphosphate reductase  CTP (RNTR3), EC 1.17.4.2
   CTP + Reduced thioredoxin -> DCTP + H2O + Oxidized thioredoxin  (cytosol)
   Genes: WP_009034363.1

57. Diguanylate cyclase (DGUNC)
   2 GTP -> 2 Diphosphate + Cyclic diguanosine monophosphate  (cytosol)
   Genes: WP_009033901.1 or WP_009035019.1 or WP_009035433.1 or WP_009036307.1 or WP_016254791.1 or WP_016255406.1

58. GTP amine hydrolysis (spontaneous) (GTPHs)
   GTP + H+ + H2O -> Ammonium + XTP  (cytosol)
   Genes: none (spontaneous)

59. Nucleoside triphosphate pyrophosphorylase (xtp) (NTPP11), EC 3.6.1.66
   H2O + XTP -> H+ + Diphosphate + Xanthosine 5'-phosphate  (cytosol)
   Genes: WP_040490429.1

60. 5'-nucleotidase (XMP) (NTD10), EC 3.1.3.5
   H2O + Xanthosine 5'-phosphate -> Phosphate + Xanthosine  (cytosol)
   Genes: WP_009032312.1 or WP_009035426.1 or WP_009035427.1

61. Linear diguanylate phosphodiesterase (LDGUNPD)
   H2O + 5-Phosphoguanylyl(3->5)guanosine -> 2 GMP + H+  (cytosol)

62. Nucleoside-diphosphate kinase (ATP:GDP) (NDPK1), EC 2.7.4.6
   ATP + GDP <-> ADP + GTP  (cytosol)
   Genes: WP_009034973.1

63. Nucleoside-diphosphate kinase (ATP:UDP) (NDPK2), EC 2.7.4.6
   ATP + UDP <-> ADP + UTP  (cytosol)
   Genes: WP_009034973.1

64. Nucleoside triphosphate pyrophosphorylase (utp) (NTPP8), EC 3.6.1.8
   H2O + UTP -> H+ + Diphosphate + UMP  (cytosol)
   Genes: WP_009034910.1

65. Ribonucleoside triphosphate reductase  UTP (RNTR4), EC 1.17.4.2
   Reduced thioredoxin + UTP -> DUTP + H2O + Oxidized thioredoxin  (cytosol)
   Genes: WP_009034363.1

66. Nicotinate-nucleotide adenylyltransferase (NNATr), EC 2.7.7.18
   ATP + H+ + Nicotinate D-ribonucleotide <-> Deamino-NAD+ + Diphosphate  (cytosol)
   Genes: WP_009036425.1

67. 5'-nucleotidase (CMP) (NTD4), EC 3.1.3.91
   CMP + H2O -> Cytidine + Phosphate  (cytosol)
   Genes: WP_009032312.1 or WP_009035426.1 or WP_009035427.1

68. Cytidine deaminase (CYTD), EC 3.5.4.5
   Cytidine + H+ + H2O -> Ammonium + Uridine  (cytosol)
   Genes: WP_009034149.1

69. ATP:cytidine 5'-phosphotransferase (CYTDK1), EC 2.7.1.48
   ATP + Cytidine -> ADP + CMP + H+  (cytosol)
   Genes: WP_009034924.1

70. Cytidine kinase (GTP) (CYTDK2), EC 2.7.1.48
   Cytidine + GTP -> CMP + GDP + H+  (cytosol)
   Genes: WP_009034924.1

71. 5'-nucleotidase (AMP) (NTD7), EC 3.1.3.5
   AMP + H2O -> Adenosine + Phosphate  (cytosol)
   Genes: WP_009032312.1 or WP_009035426.1 or WP_009035427.1

72. Adenosine kinase (ADNK1), EC 2.7.1.74
   Adenosine + ATP -> ADP + AMP + H+  (cytosol)
   Genes: WP_009032575.1 or WP_009034140.1 or WP_016255671.1

73. Nucleoside-triphosphatase (GTP) (NTP3), EC 3.6.5.6
   GTP + H2O -> GDP + H+ + Phosphate  (cytosol)
   Genes: WP_009032843.1

74. Nucleoside triphosphate pyrophosphorylase (gtp) (NTPP2), EC 3.6.1.8
   GTP + H2O -> GMP + H+ + Diphosphate  (cytosol)
   Genes: WP_009034910.1 or WP_009035557.1

75. Nucleoside triphosphate pyrophosphorylase (atp) (NTPP6), EC 3.6.1.8
   ATP + H2O -> AMP + H+ + Diphosphate  (cytosol)
   Genes: WP_009034910.1

76. Ribonucleoside-diphosphate reductase (ADP) (RNDR1), EC 1.17.4.1
   ADP + Reduced thioredoxin -> DADP + H2O + Oxidized thioredoxin  (cytosol)
   Genes: WP_009034104.1 or (WP_009035120.1 and WP_009035121.1)

77. Deoxyadenylate kinase (DADK), EC 2.7.4.3
   ATP + DAMP <-> ADP + DADP  (cytosol)
   Genes: WP_009033669.1 or WP_009034140.1

78. Nucleoside-diphosphate kinase (ATP:dADP) (NDPK8), EC 2.7.4.6
   ATP + DADP <-> ADP + DATP  (cytosol)
   Genes: WP_009034973.1

79. DATP amine hydrolysis (spontaneous) (DATPHs)
   DATP + H+ + H2O -> DITP + Ammonium  (cytosol)
   Genes: none (spontaneous)

80. Nucleoside triphosphate pyrophosphorylase (ditp) (NTPP10), EC 3.6.1.66
   DITP + H2O -> DIMP + H+ + Diphosphate  (cytosol)
   Genes: WP_009034910.1 or WP_040490429.1

81. 5'-nucleotidase (dIMP) (NTD12)
   DIMP + H2O -> Deoxyinosine + Phosphate  (cytosol)

82. Nucleoside triphosphate pyrophosphorylase (datp) (NTPP5), EC 3.6.1.19
   DATP + H2O -> DAMP + H+ + Diphosphate  (cytosol)
   Genes: WP_009034910.1

83. 5'-nucleotidase (dAMP) (NTD6), EC 3.1.3.89
   DAMP + H2O -> Deoxyadenosine + Phosphate  (cytosol)
   Genes: WP_009032312.1 or WP_009035426.1

84. Ribonucleoside-diphosphate reductase (GDP) (RNDR2), EC 1.17.4.1
   GDP + Reduced thioredoxin -> DGDP + H2O + Oxidized thioredoxin  (cytosol)
   Genes: WP_009034104.1 or (WP_009035120.1 and WP_009035121.1)

85. Deoxyguanylate kinase (dGMP:ATP) (DGK1), EC 2.7.4.8
   ATP + DGMP <-> ADP + DGDP  (cytosol)
   Genes: WP_009036424.1

86. Nucleoside-diphosphate kinase (ATP:dGDP) (NDPK5), EC 2.7.4.6
   ATP + DGDP <-> ADP + DGTP  (cytosol)
   Genes: WP_009034973.1

87. Nucleoside triphosphate pyrophosphorylase (dgtp) (NTPP1), EC 3.6.1.19
   DGTP + H2O -> DGMP + H+ + Diphosphate  (cytosol)
   Genes: WP_009034910.1 or WP_009035557.1

88. 5'-nucleotidase (dGMP) (NTD8), EC 3.1.3.89
   DGMP + H2O -> Deoxyguanosine + Phosphate  (cytosol)
   Genes: WP_009032312.1 or WP_009035426.1

89. Nucleoside triphosphate tripolyhydrolase (NTPTP1), EC 3.1.5.1
   DGTP + H2O -> Deoxyguanosine + Inorganic triphosphate  (cytosol)
   Genes: WP_040490377.1

90. Ribonucleoside-diphosphate reductase (UDP) (RNDR4), EC 1.17.4.1
   Reduced thioredoxin + UDP -> DUDP + H2O + Oxidized thioredoxin  (cytosol)
   Genes: WP_009034104.1 or (WP_009035120.1 and WP_009035121.1)

91. Ribonucleoside triphosphate reductase  ATP (RNTR1), EC 1.17.4.2
   ATP + Reduced thioredoxin -> DATP + H2O + Oxidized thioredoxin  (cytosol)
   Genes: WP_009034363.1

92. Ribonucleoside triphosphate reductase  GTP (RNTR2), EC 1.17.4.2
   GTP + Reduced thioredoxin -> DGTP + H2O + Oxidized thioredoxin  (cytosol)
   Genes: WP_009034363.1

93. Ribonucleoside-triphosphate reductase (GTP) (flavodoxin) (RNTR2c)
   GTP + Flavodoxin (reduced) - obsolete -> DGTP + H2O + Flavodoxin (oxidized) - obsolete  (cytosol)